# Ifnl1
Organism: Rattus norvegicus (translated from human by orthology)
Evidence: text mining, prediction, high-throughput screens or automatic expansion of pathway diagrams; not curated as such by hand
Identifier: A0A0G2JWM7

Text-mined or predicted regulation:
1. Irf2 induces transcription of Ifnl1 [ExTRI; PMID 10200596]
2. Irf9 induces transcription of Ifnl1 [ExTRI; PMID 10497156]
3. Transcription factors without a cited paper, each regulates transcription of Ifnl1: A0A8I5ZMQ8, Egr1, Fos, Foxa1, Prdm14, Tfap2c [PAZAR, DoRothEA confidence D]